Bile acid biosynthesis in Anser cygnoides

Class: Lipid metabolism. Proteins placed by automatic annotation (unreviewed entries).

Member: cholesterol 7alpha-monooxygenase (EC 1.14.14.23). Genes: CYP7A1 (A0A8B9EHR1)
  cholesterol + reduced [NADPH--hemoprotein reductase] + O2 = 7alpha-hydroxycholesterol + oxidized [NADPH--hemoprotein reductase] + H2O + H(+) [RHEA:21812]
